AGORA2 Clostridium sp 7 2 43FAA: Thiamine metabolism
Organism: Clostridium sp 7 2 43FAA
3 reactions and 8 genes.

1. tRNA uracil 4-sulfurtransferase
   Adenylyl-[ThiS protein] + S-sulfanylcysteine-[IscS protein] + NADPH ⇌ AMP + HS-[IscS protein] + NADP+ + Thiocarboxy-[ThiS protein]  (cytosol)
   Genes: 457396.3.1883_21.peg

2. thiazole phosphate synthesis
   ATP + L-cysteine + 1-deoxy-D-xylulose 5-phosphate + L-tyrosine → 4-Hydroxy-benzyl alcohol + 4-Methyl-5-(2-phosphoethyl)-thiazole + L-alanine + AMP + CO2 + H2O + H+ + Diphosphate  (cytosol)
   Genes: 457396.3.peg.167 or 457396.3.peg.1777 or 457396.3.peg.1884 or 457396.3.peg.2507 or 457396.3.peg.3346 or 457396.3.peg.701

3. Thiamin Pyrophosphokinase (Ec 2.7.6.2)
   ATP + Thiamin → AMP + H+ + Thiamine diphosphate  (cytosol)
   Genes: 457396.3.peg.1722